Transport, Outer Membrane in Lactobacillus harbinensis DSM 16991
Subsystem of EMBL GEMs Lactobacillus harbinensis DSM 16991, a genome-scale metabolic model of Lactobacillus harbinensis DSM 16991. It holds 6 reactions and 1 gene.
The model file names no subsystems; reactions are grouped by the subsystem or pathway that their identifiers have in BiGG, VMH, KEGG or MetaCyc, so a group may be only a fragment of its pathway.

1. Ketogluconate transport via diffusion  extracellular to periplasm
   2-Dehydro-D-gluconate [extracellular space] <-> 2-Dehydro-D-gluconate [periplasm]

2. Adenosine transport via diffusion (extracellular to periplasm)
   Adenosine [extracellular space] <-> Adenosine [periplasm]

3. Benzyl alcohol transport via diffusion (extraorganism to periplasm)
   Benzyl alcohol [periplasm] <-> Benzyl alcohol [extracellular space]

4. 4-hydroxyphenylacetate transport via diffusion (extracellular to periplasm)
   4-Hydroxyphenylacetate [extracellular space] <-> 4-Hydroxyphenylacetate [periplasm]
   Genes: WP_081674888.1

5. Salmochelin S4 Fe III transport via ton system extracellular
   H+ [periplasm] + Salmochelin-S4-Fe-III [extracellular space] -> H+ [cytosol] + Salmochelin-S4-Fe-III [periplasm]

6. Uridine transport via diffusion (extracellular to periplasm)
   Uridine [extracellular space] <-> Uridine [periplasm]